Pyridoxine 5'-phosphate biosynthesis in Moorena producens 3L

Class: Cofactor biosynthesis. Proteins placed by automatic annotation (unreviewed entries).

Sub-pathway: pyridoxine 5'-phosphate from D-erythrose 4-phosphate
Step 4 of 5: 4-hydroxythreonine-4-phosphate dehydrogenase (EC 1.1.1.262). Genes: pdxA (LYNGBM3L_12280, F4XKT6)
  4-(phosphooxy)-L-threonine + NAD(+) = 3-amino-2-oxopropyl phosphate + CO2 + NADH [RHEA:32275]
Step 5 of 5: pyridoxine 5'-phosphate synthase (EC 2.6.99.2). Genes: pdxJ (LYNGBM3L_14450, F4XLD3)
  3-amino-2-oxopropyl phosphate + 1-deoxy-D-xylulose 5-phosphate = pyridoxine 5'-phosphate + phosphate + 2 H2O + H(+) [RHEA:15265]
